Molybdopterin biosynthesis in Corynebacterium testudinoris

Class: Cofactor biosynthesis. Proteins placed by automatic annotation (unreviewed entries).

Member: molybdopterin molybdotransferase (EC 2.10.1.1). Genes: CTEST_00810 (A0A0G3H2N5), moeA1 (CTEST_03825, A0A0G3H4A2), moeA2 (CTEST_05290, A0A0G3H513)
  adenylyl-molybdopterin + molybdate = Mo-molybdopterin + AMP + H(+) [RHEA:35047]
Member: GTP 3',8-cyclase (EC 4.1.99.22). Genes: moaA (CTEST_05295, A0A0G3H6W5)
  GTP + AH2 + S-adenosyl-L-methionine = (8S)-3',8-cyclo-7,8-dihydroguanosine 5'-triphosphate + 5'-deoxyadenosine + L-methionine + A + H(+) [RHEA:49576]
Member: cyclic pyranopterin monophosphate synthase (EC 4.6.1.17). Genes: moaC (CTEST_05285, A0A0G3H9E0)
  (8S)-3',8-cyclo-7,8-dihydroguanosine 5'-triphosphate = cyclic pyranopterin phosphate + diphosphate [RHEA:49580]
Other members. Genes: moaB (CTEST_03800, A0A0G3H496)
